# Cell cycle organisation > mitosis and meiosis > meiotic recombination > meiotic crossover > class II interference-insensitive crossover pathway > MUS81-independent pathway > meiotic crossover formation factor (FANCD2)

Organism: Oryza sativa ssp. japonica
Source: MapMan bin assignment (PLAZA 5.0)

Genes assigned to this bin (1):
- LOC4342426 (uncharacterized LOC4342426)

Identifier: 13.3.5.5.2.2.2
Parent bin: Cell cycle organisation > mitosis and meiosis > meiotic recombination > meiotic crossover > class II interference-insensitive crossover pathway > MUS81-independent pathway
